Hdac1
Organism: Rattus norvegicus (translated from human by orthology)
Modification: deacetylation
Protein name: Histone deacetylase 1

Substrates and sites (the sources may list a subunit or partner of the modifying enzyme):
1. Tp53: Lys384 [HPRD; PMID 10777477]